Organism: Noviherbaspirillum saxi. Proteins placed by automatic annotation (unreviewed entries).

Sub-pathway: dUMP from dCTP (dUTP route)
Step 1 of 2: dCTP deaminase (EC 3.5.4.13). Genes: dcd (D3871_06260, A0A3A3FWH9)
  dCTP + H2O + H(+) = dUTP + NH4(+) [RHEA:22680]
Step 2 of 2: dUTP diphosphatase (EC 3.6.1.23). Genes: dut (D3871_15985, A0A3A3G0L1)
  dUTP + H2O = dUMP + diphosphate + H(+) [RHEA:10248]

Pathway: dUMP biosynthesis (pyrimidine metabolism) in Noviherbaspirillum saxi.
